# DNA replication - Catenulispora acidiphila
KEGG pathway cai03030
Organism: Catenulispora acidiphila (Prokaryotes > Bacteria > Actinomycetota > Catenulispora)
Projected from a reference pathway through KEGG orthologs, so not all of it need apply to this organism.
Class: Genetic Information Processing > Replication and repair

A complex network of interacting proteins and enzymes is required for DNA replication. Generally, DNA replication follows a multistep enzymatic pathway. At the DNA replication fork, a DNA helicase (DnaB or MCM complex) precedes the DNA synthetic machinery and unwinds the duplex parental DNA in cooperation with the SSB or RPA. On the leading strand, replication occurs continuously in a 5 to 3 direction, whereas on the lagging strand, DNA replication occurs discontinuously by synthesis and joining of short Okazaki fragments. In prokaryotes, the leading strand replication apparatus consists of a DNA polymerase (pol III core), a sliding clamp (beta), and a clamp loader (gamma delta complex). The DNA primase (DnaG) is needed to form RNA primers. Normally, during replication of the lagging-strand DNA template, an RNA primer is removed either by an RNase H or by the 5 to 3 exonuclease activity of DNA pol I, and the DNA ligase joins the Okazaki fragments. In eukaryotes, three DNA polymerases (alpha, delta, and epsilon) have been identified. DNA primase forms a permanent complex with DNA polymerase alpha. PCNA and RFC function as a clamp and a clamp loader. FEN 1 and RNase H1 remove the RNA from the Okazaki fragments and DNA ligase I joins the DNA.

Genes:
  Caci_1313: DNA ligase, NAD-dependent [K01972; EC 6.5.1.2]
  Caci_7022: DNA primase [K02316; EC 2.7.7.101]
  Caci_5677: DNA polymerase I [K02335; EC 2.7.7.7]
  Caci_7110: DNA polymerase III, alpha subunit [K02337; EC 2.7.7.7]
  Caci_0002: DNA polymerase III, beta subunit [K02338; EC 2.7.7.7]
  Caci_7073: DNA polymerase III, delta subunit [K02340; EC 2.7.7.7]
  Caci_8400: DNA-directed DNA polymerase [K02341; EC 2.7.7.7]
  Caci_0866: Exonuclease RNase T and DNA polymerase III [K02342; EC 2.7.7.7]
  Caci_1509: Exonuclease RNase T and DNA polymerase III [K02342; EC 2.7.7.7]
  Caci_9029: DNA polymerase III, subunits gamma and tau [K02343; EC 2.7.7.7]
  Caci_0336: single-strand binding protein [K03111]
  Caci_3020: single-strand binding protein [K03111]
  Caci_7361: single-strand binding protein [K03111]
  Caci_9002: single-strand binding protein [K03111]
  Caci_8140: ribonuclease HI [K03469; EC 3.1.26.4]
  Caci_1519: ribonuclease HII [K03470; EC 3.1.26.4]
  Caci_5889: ribonuclease H / adenosylcobalamin/alpha-ribazole phosphatase [K22316; EC 3.1.26.4, 3.1.3.73]
